Lipoprotein biosynthesis (N-acyl transfer) in Craterilacuibacter sinensis

Class: Protein modification. Proteins placed by automatic annotation (unreviewed entries).

Member: apolipoprotein N-acyltransferase (EC 2.3.1.269). Genes: lnt (GQF02_14075, A0A845BRS0)
  N-terminal S-1,2-diacyl-sn-glyceryl-L-cysteinyl-[lipoprotein] + a glycerophospholipid = N-acyl-S-1,2-diacyl-sn-glyceryl-L-cysteinyl-[lipoprotein] + a 2-acyl-sn-glycero-3-phospholipid + H(+) [RHEA:48228]
